One subsystem of EMBL GEMs Corynebacterium xerosis NBRC 16721, a genome-scale metabolic model of Corynebacterium xerosis NBRC 16721: 11 reactions and 9 genes.
The model file names no subsystems; reactions are grouped by the subsystem or pathway that their identifiers have in BiGG, VMH, KEGG or MetaCyc, so a group may be only a fragment of its pathway.

1. Oxoglutarate dehydrogenase (dihydrolipoamide S-succinyltransferase), EC 2.3.1.61
   CoA + S Succinyldihydrolipoamide -> Succinyl-CoA + Dihydrolipoamide  (cytosol)
   Genes: sucB [WP_060925192_1]

2. Fumarate reductase, EC 1.3.99.1
   2-Demethylmenaquinol 8 + Fumarate -> 2-Demethylmenaquinone 8 + Succinate  (cytosol)

3. Fumarase, EC 4.2.1.2
   Fumarate + H2O <-> L-Malate  (cytosol)
   Genes: CX1_RS01095 [WP_046650718_1]

4. Malate dehydrogenase, EC 1.1.1.37
   L-Malate + NAD+ <-> H+ + NADH + Oxaloacetate  (cytosol)
   Genes: CX1_RS04230 [WP_046650493_1]

5. Citrate synthase, EC 2.3.3.3
   Acetyl-CoA + H2O + Oxaloacetate -> Citrate + CoA + H+  (cytosol)
   Genes: WP_082718939.1

6. Aconitase, EC 4.2.1.3
   Citrate <-> Isocitrate  (cytosol)
   Genes: acnA [WP_060925722_1]

7. Isocitrate dehydrogenase (NADP), EC 1.1.1.42
   Isocitrate + NADP+ <-> 2-Oxoglutarate + CO2 + NADPH  (cytosol)
   Genes: CX1_RS03265 [WP_046650800_1]

8. 2 oxoglutarate decarboxylase, EC 4.1.1.71
   2-Oxoglutarate + H+ -> CO2 + Succinic semialdehyde  (cytosol)
   Genes: CX1_RS05040 [WP_046651199_1]

9. Citrate lyase, EC 4.1.3.6
   Citrate -> Acetate + Oxaloacetate  (cytosol)
   Genes: CX1_RS03480 [WP_046649423_1]

10. Malate dehydrogenase (ubiquinone 8 as acceptor)
   L-Malate + Ubiquinone-8 -> Oxaloacetate + Ubiquinol-8  (cytosol)
   Genes: mqo [WP_046650159_1]

11. Malate dehydrogenase (menaquinone 8 as acceptor)
   L-Malate + Menaquinone 8 -> Menaquinol 8 + Oxaloacetate  (cytosol)
   Genes: mqo [WP_046650159_1]

Subsystem: Citric Acid Cycle